Prephenate biosynthesis in Clavibacter tessellarius

Class: Metabolic intermediate biosynthesis. Proteins placed by automatic annotation (unreviewed entries).

Other members. Genes: B5P24_04400 (A0A225CC59)
